MapMan bin: Cell cycle organisation > cell cycle control > cyclin-dependent regulation > cyclin activities > cyclin (CYL1)
Species: Daucus carota
Database: MapMan bin assignment (PLAZA 5.0)
Identifier: 13.1.1.1.10
Parent bin: Cell cycle organisation > cell cycle control > cyclin-dependent regulation > cyclin activities

Genes assigned to this bin (1):
- DCAR_010876
